Akkermansia muciniphila Akk14745a

Carbohydrate-active enzymes of this genome, by CAZy family (locus or protein name [GenBank protein]).
Taxonomy ID: 239935
Lineage: cellular organisms; Bacteria; Pseudomonadati; PVC group; Verrucomicrobiota; Verrucomicrobiia; Verrucomicrobiales; Akkermansiaceae; Akkermansia
Glycoside Hydrolases (GH) in 60 proteins; GlycosylTransferases (GT) in 53 proteins; Polysaccharide Lyases (PL) in 1 proteins; Carbohydrate Esterases (CE) in 4 proteins; Carbohydrate-Binding Modules (CBM) in 7 proteins

GH2
  J5W66_08475 [QWP14034.1]
  J5W66_09720 [QWP14269.1]
  J5W66_02875 [QWP15158.1]
  J5W66_02870 [QWP15157.1]
  J5W66_06995 [QWP13757.1]
GH2+CBM32
  J5W66_02865 [QWP15156.1]
GH3
  J5W66_00210 (NagZ) [QWP14658.1]
GH13
  J5W66_01895 [QWP15713.1]
  J5W66_02990 (fragment) [QWP15179.1]
  J5W66_02195 [QWP15030.1]
GH16
  J5W66_07520 (fragment) [QWP13857.1]
  J5W66_00215 [QWP14659.1]
  J5W66_06670 [QWP13697.1]
GH20
  J5W66_01880 [QWP14971.1]
  J5W66_00045 [QWP14627.1]
  J5W66_11650 [QWP14613.1]
  J5W66_09380 [QWP14206.1]
  J5W66_09245 [QWP14181.1]
  J5W66_02855 [QWP15154.1]
  J5W66_00900 [QWP14790.1]
  J5W66_01355 [QWP14873.1]
  J5W66_00905 [QWP14791.1]
  J5W66_05910 [QWP13555.1]
  J5W66_06705 [QWP13704.1]
GH27
  J5W66_05060 [QWP15558.1]
GH29
  J5W66_09265 [QWP14184.1]
  J5W66_05095 [QWP15564.1]
  J5W66_11430 [QWP14572.1]
  J5W66_06855 [QWP13734.1]
GH31
  J5W66_01605 [QWP14920.1]
GH31+CBM32
  J5W66_06015 [QWP13576.1]
GH33
  J5W66_08085 [QWP13962.1]
  J5W66_01775 [QWP14952.1]
GH35
  J5W66_07255 [QWP13807.1]
GH35+CBM32
  J5W66_02765 [QWP15137.1]
GH36
  J5W66_10140 [QWP14340.1]
  J5W66_08595 (fragment) [QWP14057.1]
  J5W66_08590 (fragment) [QWP14056.1]
  J5W66_06790 [QWP13721.1]
GH43
  J5W66_07650 [QWP13881.1]
GH57
  J5W66_01615 [QWP14922.1]
GH63
  J5W66_04665 [QWP15489.1]
GH77
  J5W66_03070 [QWP15195.1]
GH84
  J5W66_11165 [QWP14528.1]
  J5W66_09180 [QWP14168.1]
GH89
  J5W66_04870 [QWP15526.1]
  J5W66_11125 [QWP14521.1]
GH95
  J5W66_05435 [QWP15630.1]
  J5W66_10285 [QWP14369.1]
GH97
  J5W66_04075 [QWP15378.1]
GH105
  J5W66_06730 [QWP13709.1]
GH109
  J5W66_11400 [QWP14566.1]
  J5W66_06425 [QWP13651.1]
GH110
  J5W66_03830 (fragment) [QWP15337.1]
GH177
  J5W66_04915 [QWP15530.1]
GH181
  J5W66_03440 [QWP15263.1]
GHnc
  J5W66_02510 [QWP15718.1]
  J5W66_10615 [QWP15779.1]
GT2
  J5W66_00280 [QWP14671.1]
  J5W66_03270 [QWP15234.1]
  J5W66_07335 [QWP13822.1]
  J5W66_07320 [QWP13819.1]
  J5W66_00325 [QWP14680.1]
  J5W66_08010 [QWP13949.1]
  J5W66_03275 [QWP15235.1]
  J5W66_02120 [QWP15015.1]
  J5W66_00345 [QWP14684.1]
  J5W66_00265 [QWP14669.1]
  J5W66_00335 [QWP14682.1]
  J5W66_08690 [QWP14075.1]
  J5W66_08015 [QWP13950.1]
  J5W66_05690 [QWP15679.1]
  J5W66_06305 [QWP13627.1]
  J5W66_06310 [QWP13628.1]
  J5W66_06300 [QWP13626.1]
  J5W66_06315 [QWP13629.1]
GT4
  J5W66_07310 [QWP13817.1]
  J5W66_04160 [QWP15393.1]
  J5W66_05655 [QWP15672.1]
  J5W66_00315 [QWP14678.1]
  J5W66_01610 [QWP14921.1]
  J5W66_00310 [QWP14677.1]
  J5W66_00290 [QWP14673.1]
  J5W66_00285 [QWP14672.1]
  J5W66_08995 [QWP14133.1]
GT8
  J5W66_08005 [QWP13948.1]
  J5W66_07340 [QWP13823.1]
  J5W66_06325 [QWP13631.1]
  J5W66_06320 [QWP13630.1]
GT9
  J5W66_07330 [QWP13821.1]
GT10
  J5W66_07305 [QWP13816.1]
GT11
  J5W66_05330 [QWP15610.1]
GT19
  J5W66_00710 (LpxB) [QWP14754.1]
GT26
  J5W66_06650 [QWP13693.1]
GT28
  J5W66_07870 (MurG) [QWP15755.1]
  J5W66_06165 [QWP13601.1]
GT30
  J5W66_08820 [QWP14098.1]
GT32
  J5W66_05325 [QWP15609.1]
GT35
  J5W66_10030 (GlgP) [QWP14322.1]
GT51
  J5W66_10370 [QWP14386.1]
  J5W66_00115 [QWP14640.1]
  J5W66_04760 [QWP15507.1]
GT101
  J5W66_00330 (fragment) [QWP14681.1]
GT119
  J5W66_07875 [QWP13925.1]
GTnc
  J5W66_07985 [QWP13944.1]
  J5W66_00305 [QWP14676.1]
  J5W66_05660 [QWP15673.1]
  J5W66_05335 [QWP15611.1]
  J5W66_07990 [QWP13945.1]
  J5W66_07485 [QWP13850.1]
  J5W66_07295 [QWP13814.1]
PL38
  J5W66_07215 (fragment) [QWP13800.1]
CE4
  J5W66_03645 [QWP15300.1]
CE9
  J5W66_06285 (NagA) [QWP13623.1]
CE11
  J5W66_01385 [QWP14879.1]
CE20
  J5W66_08935 [QWP14121.1]
CBM32+GH123
  J5W66_07100 [QWP13778.1]
CBM50
  J5W66_07010 [QWP13760.1]
CBM51+GH110
  J5W66_08785 [QWP14091.1]
CBMnc
  J5W66_03965 [QWP15360.1]